Organism: candidate division MSBL1 archaeon SCGC-AAA382A20. Proteins placed by automatic annotation (unreviewed entries).

Member: sulfide-dependent adenosine diphosphate thiazole synthase (EC 2.4.2.59). Genes: thi4 (AKJ51_02055, A0A133VKV8)
  hydrogen sulfide + glycine + NAD(+) = ADP-5-ethyl-4-methylthiazole-2-carboxylate + nicotinamide + 3 H2O + H(+) [RHEA:55704]

Pathway: thiamine diphosphate biosynthesis (cofactor biosynthesis) in candidate division MSBL1 archaeon SCGC-AAA382A20.
